Organism: Carica papaya
Source: MapMan bin assignment (PLAZA 5.0)

Genes assigned to this bin (2):
- Cpa.g.sc8.162
- Cpa.g.sc997.5

MapMan bin: Protein homeostasis > ubiquitin-proteasome system > ubiquitin-fold protein deconjugation > SUMO deconjugation > peptidase (DeSI)
Identifier: 19.2.3.2.5
Parent bin: Protein homeostasis > ubiquitin-proteasome system > ubiquitin-fold protein deconjugation > SUMO deconjugation
